Autophagy - other - Scleropages formosus (Asian bonytongue)
KEGG pathway sfm04136
Organism: Scleropages formosus (Asian bonytongue) (Eukaryotes > Animals > Fishes > other Teleostei)
Projected from a reference pathway through KEGG orthologs, so not all of it need apply to this organism.
Class: Cellular Processes > Transport and catabolism

Interactions and regulation (reference wiring, genes placed by orthology):
  Key: -> activation, -| inhibition, => induced expression, =| repressed expression, --- binding, -+- dissociation, ..> indirect effect, -/- lost interaction, ... state change.
  rptor --- mtor
  mtor --- mlst8
  the complex of rptor + mtor + mlst8 -| the complex of ulk2/108921163 [ULK2] + 108929082 [ATG13]/108940917 [ATG13] + atg101 (phosphorylation)
  the complex of rptor + mtor + mlst8 -> igbp1
  igbp1 -> ppp2cb group (ppp2cb, 108929745 [PPP2C], 108934452 [PPP2C], 108938118 [PPP2C])
  ppp2cb group -| the complex of ulk2/108921163 [ULK2] + 108929082 [ATG13]/108940917 [ATG13] + atg101 (dephosphorylation)
  ulk2/108921163 [ULK2] -> 108929082 [ATG13]/108940917 [ATG13]
  108929082 [ATG13]/108940917 [ATG13] --- atg101
  pik3c3 -> 1-Phosphatidyl-D-myo-inositol (phosphorylation)
  atg10 -> atg12
  atg5 --- atg12
  108926822 [ATG16L1]/114909505 [ATG16L1] --- the complex of atg12 + atg5
  the complex of 108926822 [ATG16L1]/114909505 [ATG16L1] + atg12 + atg5 -> gabarapa group (gabarapa, gabarapb, gabarapl2, 108924838 [GABARAP]) (indirect effect)
  the complex of 108926822 [ATG16L1]/114909505 [ATG16L1] + atg12 + atg5 -> atg3
  atg3 -> gabarapa group
  atg4b group (atg4b, atg4a, atg4c, atg4da) -> gabarapa group
  atg4b group -| the complex of gabarapa group + Phosphatidylethanolamine
  atg7 -> atg12; gabarapa group

Genes:
  pik3c3 (108932928): phosphatidylinositol 3-kinase catalytic subunit type 3 isoform X1 [K00914; EC 2.7.1.137]
  108929745: serine/threonine-protein phosphatase 2A catalytic subunit alpha isoform-like [K04382; EC 3.1.3.16]
  ppp2cb (108929931): serine/threonine-protein phosphatase 2A catalytic subunit beta isoform [K04382; EC 3.1.3.16]
  108934452: serine/threonine-protein phosphatase 2A catalytic subunit alpha isoform [K04382; EC 3.1.3.16]
  108938118: serine/threonine-protein phosphatase 2A catalytic subunit beta isoform-like [K04382; EC 3.1.3.16]
  mtor (108931071): serine/threonine-protein kinase mTOR isoform X1 [K07203; EC 2.7.11.1]
  rptor (108940088): regulatory-associated protein of mTOR isoform X1 [K07204]
  mlst8 (108939761): target of rapamycin complex subunit LST8 [K08266]
  108921163: serine/threonine-protein kinase ULK2-like isoform X1 [K08269; EC 2.7.11.1]
  ulk2 (108932341): serine/threonine-protein kinase ULK2 isoform X1 [K08269; EC 2.7.11.1]
  108929082: autophagy-related protein 13-like isoform X3 [K08331]
  108940917: autophagy-related protein 13-like [K08331]
  pik3r4 (108937332): phosphoinositide 3-kinase regulatory subunit 4 [K08333; EC 2.7.11.1]
  becn1 (108919917): beclin-1 isoform X1 [K08334]
  atg12 (108924825): ubiquitin-like protein ATG12 isoform X1 [K08336]
  atg7 (108929757): ubiquitin-like modifier-activating enzyme ATG7 [K08337]
  atg5 (108937388): autophagy protein 5 [K08339]
  gabarapa (108921738): gamma-aminobutyric acid receptor-associated protein [K08341]
  gabarapb (108923113): gamma-aminobutyric acid receptor-associated protein-like [K08341]
  108924838: gamma-aminobutyric acid receptor-associated protein-like 1 [K08341]
  gabarapl2 (108926518): gamma-aminobutyric acid receptor-associated protein-like 2 [K08341]
  atg4b (108921665): cysteine protease ATG4B isoform X1 [K08342; EC 3.4.22.-]
  atg4a (108934308): cysteine protease ATG4A isoform X1 [K08342; EC 3.4.22.-]
  atg4c (108935335): cysteine protease ATG4C isoform X1 [K08342; EC 3.4.22.-]
  atg4da (108939785): cysteine protease ATG4D [K08342; EC 3.4.22.-]
  atg3 (108933188): ubiquitin-like-conjugating enzyme ATG3 [K08343]
  igbp1 (108931022): immunoglobulin-binding protein 1 [K17606]
  atg10 (108930015): ubiquitin-like-conjugating enzyme ATG10 isoform X1 [K17888]
  108926822: autophagy-related protein 16-1 isoform X1 [K17890]
  114909505: LOW QUALITY PROTEIN: autophagy-related protein 16-1-like [K17890]
  atg2a (108925401): autophagy-related protein 2 homolog A isoform X1 [K17906]
  atg2b (108941497): autophagy-related protein 2 homolog B isoform X2 [K17906]
  atg9a (108918653): autophagy-related protein 9A [K17907]
  atg9b (108937743): autophagy-related protein 9A-like [K17907]
  108922570: WD repeat domain phosphoinositide-interacting protein 2-like [K17908]
  108927193: WD repeat domain phosphoinositide-interacting protein 2 [K17908]
  wipi1 (108940032): WD repeat domain phosphoinositide-interacting protein 1 isoform X1 [K17908]
  atg101 (108936111): autophagy-related protein 101 [K19730]
